Purine salvage in Desulfomonile tiedjei DSM 6799

Genome GCF_000266945.1 (Thermodesulfobacteriota); 2 of 5 orthologous groups present.

- XapA, Purine nucleoside phosphorylase (COG0005; EC 2.4.2.1): DESTI_RS15990 (WP_014811006.1, 281 aa), DESTI_RS21205 (WP_014812027.1, 261 aa)
- HptA, Hypoxanthine-guanine phosphoribosyltransferase (COG0634; EC 2.4.2.8): DESTI_RS14215 (WP_014810666.1, 180 aa)
Not found in this genome: DeoD (COG0813), Apt (COG0503), Hpt1 (COG2236)
